# Oxidative phosphorylation - Nonomuraea fuscirosea
KEGG pathway nfs00190
Organism: Nonomuraea fuscirosea (Prokaryotes > Bacteria > Actinomycetota > Nonomuraea)
Genes are placed on KEGG's reference pathway by orthology. The organism may not use every step.
Class: Metabolism > Energy metabolism

[Reactions]
* Succinate + Quinone => Fumarate + Hydroquinone. Quinone + Succinate <=> Hydroquinone + Fumarate (R02164, EC 1.3.5.1). Catalysed by succinate dehydrogenase flavoprotein subunit: OIE67_54635, OIE67_54675; succinate dehydrogenase iron-sulfur subunit: OIE67_54630, OIE67_54680; succinate dehydrogenase cytochrome b subunit: OIE67_54670; succinate dehydrogenase flavoprotein subunit: frdA (OIE67_09155); succinate dehydrogenase iron-sulfur subunit: sdhB (OIE67_09160); succinate dehydrogenase subunit C: OIE67_09165; succinate dehydrogenase subunit D: OIE67_09170.
* Ubiquinone + NADH + H+ => Ubiquinol + NAD+. Ubiquinone + NADH + H+ + 4 H+ <=> Ubiquinol + NAD+ + 4 H+ (R11945, EC 7.1.1.2). Catalysed by NADH-quinone oxidoreductase subunit A: ndhC (OIE67_44720), OIE67_45095; NADH-quinone oxidoreductase subunit B: OIE67_44710, OIE67_45090; NADH-quinone oxidoreductase subunit C: OIE67_44705, OIE67_45085; NADH-quinone oxidoreductase subunit D: OIE67_45080, OIE67_46095; NADH-quinone oxidoreductase subunit E: nuoE (OIE67_45075); NADH-quinone oxidoreductase subunit F: OIE67_14935, nuoF (OIE67_45070); NADH-quinone oxidoreductase subunit G: OIE67_45065; NADH-quinone oxidoreductase subunit H: nuoH (OIE67_44700), nuoH (OIE67_45060); NADH-quinone oxidoreductase subunit I: OIE67_44685, nuoI (OIE67_45055); NADH-quinone oxidoreductase subunit J: OIE67_44680, OIE67_45050; NADH-quinone oxidoreductase subunit K: nuoK (OIE67_45045); NADH-quinone oxidoreductase subunit L: OIE67_44670, nuoL (OIE67_45040); NADH-quinone oxidoreductase subunit M: OIE67_44665, OIE67_45035; NADH-quinone oxidoreductase subunit N: OIE67_44660, nuoN (OIE67_45030).

[Other genes on the map]
* OIE67_02300: NAD(P)/FAD-dependent oxidoreductase [K03885; EC 1.6.5.9]
* OIE67_18555: FAD-dependent oxidoreductase [K03885; EC 1.6.5.9]
* OIE67_27510: FAD-dependent oxidoreductase [K03885; EC 1.6.5.9]
* OIE67_40990: FAD-dependent oxidoreductase [K03885; EC 1.6.5.9]
* OIE67_54095: NAD(P)/FAD-dependent oxidoreductase [K03885; EC 1.6.5.9]
* OIE67_28980: Rieske 2Fe-2S domain-containing protein [K03890; EC 7.1.1.8]
* OIE67_14365: ubiquinol-cytochrome c reductase cytochrome b subunit [K03891; EC 7.1.1.8]
* OIE67_28975: ubiquinol-cytochrome c reductase cytochrome b subunit [K03891; EC 7.1.1.8]
* OIE67_33615: cytochrome b N-terminal domain-containing protein [K03891; EC 7.1.1.8]
* OIE67_34365: cytochrome bc complex cytochrome b subunit [K03891; EC 7.1.1.8]
* OIE67_28985: c-type cytochrome [K03889; EC 7.1.1.8]
* OIE67_12450: heme o synthase [K02257; EC 2.5.1.141]
* OIE67_29010: cytochrome c oxidase subunit 4 [K27109; EC 7.1.1.9]
* OIE67_28990: heme-copper oxidase subunit III [K02276; EC 7.1.1.9]
* ctaD (OIE67_09145): cytochrome c oxidase subunit I [K02274; EC 7.1.1.9]
* ctaD (OIE67_14675): cytochrome c oxidase subunit I [K02274; EC 7.1.1.9]
* ctaD (OIE67_29015): cytochrome c oxidase subunit I [K02274; EC 7.1.1.9]
* OIE67_29020: cytochrome c oxidase subunit II [K02275; EC 7.1.1.9]
* OIE67_12470: COX15/CtaA family protein [K02259; EC 1.17.99.9]
* OIE67_08325: cytochrome ubiquinol oxidase subunit I [K00425; EC 7.1.1.7]
* OIE67_26215: cytochrome ubiquinol oxidase subunit I [K00425; EC 7.1.1.7]
* OIE67_31810: cytochrome ubiquinol oxidase subunit I [K00425; EC 7.1.1.7]
* OIE67_52125: cytochrome ubiquinol oxidase subunit I [K00425; EC 7.1.1.7]
* cydB (OIE67_08320): cytochrome d ubiquinol oxidase subunit II [K00426; EC 7.1.1.7]
* OIE67_26220: cytochrome d ubiquinol oxidase subunit II [K00426; EC 7.1.1.7]
* OIE67_31805: cytochrome d ubiquinol oxidase subunit II [K00426; EC 7.1.1.7]
* OIE67_52120: cytochrome d ubiquinol oxidase subunit II [K00426; EC 7.1.1.7]
* atpA (OIE67_37850): F0F1 ATP synthase subunit alpha [K02111; EC 7.1.2.2, 7.2.2.1]
* atpD (OIE67_37840): F0F1 ATP synthase subunit beta [K02112; EC 7.1.2.2, 7.2.2.1]
* OIE67_37845: F0F1 ATP synthase subunit gamma [K02115]
* OIE67_37855: F0F1 ATP synthase subunit delta [K02113]
* OIE67_37835: F0F1 ATP synthase subunit epsilon [K02114]
* atpB (OIE67_37870): F0F1 ATP synthase subunit A [K02108]
* OIE67_40135: F0F1 ATP synthase subunit A [K02108]
* OIE67_24715: F0F1 ATP synthase subunit B [K02109]
* OIE67_37860: F0F1 ATP synthase subunit B [K02109]
* atpE (OIE67_04500): ATP synthase F0 subunit C [K02110]
* atpE (OIE67_37865): ATP synthase F0 subunit C [K02110]
* OIE67_46165: inorganic diphosphatase [K01507; EC 3.6.1.1]
* OIE67_53910: RNA degradosome polyphosphate kinase [K00937; EC 2.7.4.1]

[Modules complete in this genome]
* Fumarate reductase, prokaryotes (M00150)
* NADH:quinone oxidoreductase, prokaryotes (M00144)
* Cytochrome bc1 complex respiratory unit (M00151)
* Cytochrome c oxidase, prokaryotes (M00155)
* F-type ATPase, prokaryotes and chloroplasts (M00157)
